Amino acid metabolism > degradation > cysteine
Chondrus crispus, MapMan bin assignment (Mercator4 X4, Ensembl Plants 39)

Identifier: 4.2.6
Parent bin: Amino acid metabolism > degradation
Child terms with annotated genes: Amino acid metabolism > degradation > cysteine > mercaptopyruvate sulfurtransferase (1); Amino acid metabolism > degradation > cysteine > sulfur dioxygenase (1)

Amino acid metabolism > degradation > cysteine > mercaptopyruvate sulfurtransferase (1):
- CHC_T00008822001 (3-mercaptopyruvate sulfurtransferase)

Amino acid metabolism > degradation > cysteine > sulfur dioxygenase (1):
CHC_T00001170001
